L-phenylalanine biosynthesis in Delftia acidovorans SPH-1

Class: Amino-acid biosynthesis. Proteins placed by automatic annotation (unreviewed entries).

Sub-pathway: phenylpyruvate from prephenate
Step 1 of 1: prephenate dehydratase (EC 4.2.1.51); chorismate mutase (EC 5.4.99.5). Genes: Daci_4721 (A9BM05)
  prephenate + H(+) = 3-phenylpyruvate + CO2 + H2O [RHEA:21648]
  chorismate = prephenate [RHEA:13897]
